Glutathione biosynthesis in Intestinirhabdus alba

Class: Sulfur metabolism. Proteins placed by automatic annotation (unreviewed entries).

Sub-pathway: glutathione from L-cysteine and L-glutamate
Step 1 of 2: glutamate--cysteine ligase (EC 6.3.2.2). Genes: gshA (GJV78_13780, A0A6L6IM94)
  L-cysteine + L-glutamate + ATP = gamma-L-glutamyl-L-cysteine + ADP + phosphate + H(+) [RHEA:13285]
Step 2 of 2: glutathione synthase (EC 6.3.2.3). Genes: gshB (GJV78_18110, A0A6L6ITS5)
  gamma-L-glutamyl-L-cysteine + glycine + ATP = glutathione + ADP + phosphate + H(+) [RHEA:13557]
